Organism: Chondrus crispus
Source: MapMan bin assignment (Mercator4 X4, Ensembl Plants 39)

Genes assigned to this bin (1):
- ycf3

MapMan bin: Photosynthesis > photophosphorylation > photosystem I > assembly and maintenance > YCF3 protein
Identifier: 1.1.4.3.4
Parent bin: Photosynthesis > photophosphorylation > photosystem I > assembly and maintenance
